Coenzyme A biosynthesis in Methylobacterium gnaphalii

Class: Cofactor biosynthesis. Proteins placed by automatic annotation (unreviewed entries).

Sub-pathway: CoA from (R)-pantothenate
Step 1 of 5: pantothenate kinase (EC 2.7.1.33). Genes: coaA (MGN01_24000, A0A512JKR9)
  (R)-pantothenate + ATP = (R)-4'-phosphopantothenate + ADP + H(+) [RHEA:16373]
Step 3 of 5: phosphopantothenoylcysteine decarboxylase (EC 4.1.1.36); phosphopantothenate--cysteine ligase (CTP) (EC 6.3.2.5). Genes: coaBC (MGN01_31430, A0A512JN10)
  N-[(R)-4-phosphopantothenoyl]-L-cysteine + H(+) = (R)-4'-phosphopantetheine + CO2 [RHEA:16793]
  (R)-4'-phosphopantothenate + L-cysteine + CTP = N-[(R)-4-phosphopantothenoyl]-L-cysteine + CMP + diphosphate + H(+) [RHEA:19397]
Step 4 of 5: pantetheine-phosphate adenylyltransferase (EC 2.7.7.3). Genes: coaD (MGN01_19570, A0A512JJR6)
  (R)-4'-phosphopantetheine + ATP + H(+) = 3'-dephospho-CoA + diphosphate [RHEA:19801]
Step 5 of 5: dephospho-CoA kinase (EC 2.7.1.24). Genes: coaE (MGN01_15390, A0A512JIC6)
  3'-dephospho-CoA + ATP = ADP + CoA + H(+) [RHEA:18245]
